A KEGG organism pathway
Organism: Methylomagnum ishizawai (Prokaryotes > Bacteria > other Gammaproteobacteria > Methylomagnum)
The steps and any description are KEGG's general ones. This genome's genes are matched to them by orthology.

## Reactions
  trans-Cinnamate => cis-3-(3-Carboxyethenyl)-3,5-cyclohexadiene-1,2-diol. trans-Cinnamate + Oxygen + NADH + H+ <=> cis-3-(3-Carboxyethenyl)-3,5-cyclohexadiene-1,2-diol + NAD+ (R06783, EC 1.14.12.19). Catalysed by 3-phenylpropionate/trans-cinnamate dioxygenase ferredoxin component: nirD_3 (MishRS11D_15870).
  Phenylpropanoate => cis-3-(Carboxy-ethyl)-3,5-cyclo-hexadiene-1,2-diol. Phenylpropanoate + Oxygen + NADH + H+ <=> cis-3-(Carboxy-ethyl)-3,5-cyclo-hexadiene-1,2-diol + NAD+ (R06782, EC 1.14.12.19). Catalysed by 3-phenylpropionate/trans-cinnamate dioxygenase ferredoxin component: nirD_3.
  Phenylpyruvate <=> L-Phenylalanine. L-Phenylalanine + 2-Oxoglutarate <=> Phenylpyruvate + L-Glutamate (R00694, EC 2.6.1.1, 2.6.1.9). Catalysed by aspartate aminotransferase: aspC (MishRS11D_14850); histidinol-phosphate aminotransferase: hisC1 (MishRS11D_14380), hisC2 (MishRS11D_14750).
  D-Phenylalanine <=> Phenylpyruvate. D-Phenylalanine + 2-Oxoglutarate <=> Phenylpyruvate + D-Glutamate (R01582, EC 2.6.1.21). Catalysed by D-alanine transaminase: MishRS11D_39960.

This pathway is Phenylalanine metabolism - Methylomagnum ishizawai.
KEGG pathway misz00360
Class: Metabolism > Amino acid metabolism
